stachyose biosynthesis

Organism: Manihot esculenta
Source: CassavaCyc enzyme list, placed on PMN pathways by enzyme name (computationally predicted pathway/genome database)

Identifier: PWY-5337
Synonyms: raffinose biosynthesis
Pathway class: Oligosaccharide Biosynthesis
Evidence in the reference record: experimental
References: PMID 10334866, 11115877, 11846875, 15474032

Summary (from the reference record of this pathway):
General Information: Stachyose and raffinose are two members of the so-called 'raffinose series' of sucrosyl oligosaccharides (also known as raffinose family oligosaccharides, RFOs). Sucrosyl oligosaccharides represent a large portion of primary oligosaccharides in plants (defined as oligosaccharides synthesized by the action of a glycosyl transferase that mediates the transfer of a glycopyranosyl residue to either the glucopyranosyl or fructofuranosyl moiety of sucrose. They are differentiated from secondary oligosaccharides which are generated by the hydrolysis of higher oligosaccharides, polysaccharides or heterosides. For review, see ). Members of the raffinose series occur at least in traces in each plant family; it is one of the most widespread sucrosyl oligosaccharide series in flowering plants and might even be ubiquitous (see for review). This series comprises raffinose, stachyose, verbascose,ajugose (see also ajugose biosynthesis I (galactinol-dependent)) as well as several other compounds with a higher degree of polymerization (DP; the highest is a nonasaccharide; none of these higher-DP oligosaccharides in the series have not yet been named). The sugars of this series consist of α1,6-linked chains of D-galactose attached to the 6-glucosyl position of sucrose. They are synthesized in leaves, roots and tubers. Raffinose is usually found in all parts of the plants including seeds, unless another sucrosyl oligosaccharide series prevails. Stachyose is often the main oligosaccharide in storage organs although variations occur between species. Functionally, these soluble carbohydrates are used for carbon transport and storage by the plant, although they have also been reported as possibly acting as protective agents during maturation of drying seeds and during cold stress [PMID 12223781, 11115899]. Sugars of this series have long been considered as undesirable non-digestible factors that promote flatulence. Recently, however, it has been suggested that they might have beneficial effects on the gut microflora. Moreover, they have been suggested for non-food applications (organ preservation) [PMID 11308150]. Enzymes of the pathway: The first step of the biosynthesis starts with the formation of the unusual galactosyl donor galactinol. The enzyme allowing the formation of this compound is galactinol synthase, which catalyzes the transfer of a galactosyl residue from UDP-galactose onto myo-inositol [UDP-galactose:myo-inositol (1-α-D) galactosyltransferase]. Several enzymes with this activity have been characterized and purified. The only known function of galactinol is in the biosynthesis of RFOs; it has therefore been postulated that galactinol synthase might be the committed and regulatory step for the synthesis of these compounds. The following step consists in the transfer of galactosyl units from galactinol to sucrose to form raffinose, the first RFO of the series. The enzyme catalyzing this reaction is known as raffinose synthase (galactinol:sucrose 6-galactosyltransferase). Stachyose is formed by the additional incorporation of a galactosyl unit to raffinose by a stachyose synthase (galactinol:raffinose 6-galactosyltransferase).

Reaction steps:
1. UDP-α-D-galactose + myo-inositol => H+ + galactinol + UDP (EC 2.4.1.123; 2.4.1.123-RXN)
   no enzyme is linked to this step in the database
2. galactinol + sucrose => myo-inositol + raffinose (EC 2.4.1.82; 2.4.1.82-RXN)
   enzyme: raffinose synthase, encoded by Manes.06G047200, Manes.17G115500, Manes.09G024300, Manes.01G175500, Manes.09G072200, Manes.14G057700, Manes.14G062500, Manes.06G108300, Manes.08G049600
3. galactinol + raffinose => myo-inositol + stachyose (EC 2.4.1.67; 2.4.1.67-RXN)
   no enzyme is linked to this step in the database

Genes (9): Manes.06G047200, Manes.17G115500, Manes.09G024300, Manes.01G175500, Manes.09G072200, Manes.14G057700, Manes.14G062500, Manes.06G108300, Manes.08G049600
